Organism: Fonsecaea pedrosoi CBS 271.37. Proteins placed by automatic annotation (unreviewed entries).

Sub-pathway: FMN from riboflavin (ATP route)
Step 1 of 1: riboflavin kinase (EC 2.7.1.26). Genes: Z517_05074 (A0A0D2F5V2), Z517_06943 (A0A0D2GHQ7)
  riboflavin + ATP = FMN + ADP + H(+) [RHEA:14357]

Pathway: FMN biosynthesis (cofactor biosynthesis) in Fonsecaea pedrosoi CBS 271.37.
